Metabolic network rhea_YERPE of Yersinia pestis: one group of reactions.

- UDP-N-acetylmuramate dehydrogenase: UDP-N-acetyl-alpha-D-muramate + NADP(+) <=> NADPH + H(+) + UDP-N-acetyl-3-O-(1-carboxyvinyl)-alpha-D-glucosamine [generic compartment 1]. Genes: YPO3760
- enoyl-[acyl-carrier-protein] reductase (NADH): a (2E)-enoyl-[ACP] + NADH <=> a 2,3-saturated acyl-[ACP] + NAD(+) [generic compartment 1]. Genes: YPO4104
- medium-chain acyl-CoA dehydrogenase: oxidized [electron-transfer flavoprotein] + a medium-chain 2,3-saturated fatty acyl-CoA <=> reduced [electron-transfer flavoprotein] + a medium-chain (2E)-enoyl-CoA [generic compartment 1]. Genes: YPO3244
- long-chain-acyl-CoA dehydrogenase: oxidized [electron-transfer flavoprotein] + a long-chain 2,3-saturated fatty acyl-CoA <=> reduced [electron-transfer flavoprotein] + a long-chain (2E)-enoyl-CoA [generic compartment 1]. Genes: YPO3244
- dihydroorotate dehydrogenase (quinone): (S)-dihydroorotate + a quinone <=> orotate + a quinol [generic compartment 1]. Genes: YPO1415
- tRNA-dihydrouridine(20) synthase [NAD(P)(+)]: uridine(20) in tRNA + NADPH <=> 5,6-dihydrouridine(20) in tRNA + NADP(+) [generic compartment 1]. Genes: YPO0316
- tRNA-dihydrouridine(20) synthase [NAD(P)(+)]: uridine(20) in tRNA + NADH <=> 5,6-dihydrouridine(20) in tRNA + NAD(+) [generic compartment 1]. Genes: YPO0316
- tRNA-dihydrouridine(20a/20b) synthase [NAD(P)(+)]: uridine(20a) in tRNA + NADPH <=> 5,6-dihydrouridine(20a) in tRNA + NADP(+) [generic compartment 1]. Genes: YPO0316
- tRNA-dihydrouridine(20a/20b) synthase [NAD(P)(+)]: uridine(20a) in tRNA + NADH <=> 5,6-dihydrouridine(20a) in tRNA + NAD(+) [generic compartment 1]. Genes: YPO0316
- tRNA-dihydrouridine(16/17) synthase [NAD(P)(+)]: 5,6-dihydrouridine(16) in tRNA + NADP(+) <=> uridine(16) in tRNA + NADPH [generic compartment 1]. Genes: YPO1175
- tRNA-dihydrouridine(16/17) synthase [NAD(P)(+)]: 5,6-dihydrouridine(16) in tRNA + NAD(+) <=> uridine(16) in tRNA + NADH [generic compartment 1]. Genes: YPO1175
- precorrin-2 dehydrogenase: NADH + 2 H(+) + sirohydrochlorin <=> NAD(+) + precorrin-2 [generic compartment 1]. Genes: YPO0158
- coproporphyrinogen oxidase: 2 CO2 + protoporphyrinogen IX + 2 H2O <=> 2 H(+) + O2 + coproporphyrinogen III [generic compartment 1]. Genes: YPO3032

Group: Oxidoreductases: acting on the CH-CH group of donors (EC 1.3)
